# IPO8
Organism: Homo sapiens
Evidence: text mining, prediction, high-throughput screens or automatic expansion of pathway diagrams; not curated as such by hand
Identifier: O15397
Protein name: Importin-8

Text-mined or predicted regulation:
1. Transcription factors without a cited paper, each regulates transcription of IPO8: CEBPA, CTCF, E2F1, EGR1, ETS1, FOS, FOXA1, GATA2, HNF4A, SOX2, SPI1, TFAP2C [PAZAR, DoRothEA confidence D]; ELF5, SOX10 [ReMap, DoRothEA confidence D]; STAT1 [ENCODE-proximal, JASPAR, PAZAR, DoRothEA confidence C]; YY1 [ENCODE-proximal]